A KEGG organism pathway
Organism: Comamonas flocculans (Prokaryotes > Bacteria > Betaproteobacteria > Comamonas)
Derived from the reference map by orthology, which does not show that the pathway is active here.

## Reaction sequence 1
1) D-Glucose 1-phosphate => dTDP-glucose. dTTP + D-Glucose 1-phosphate <=> Diphosphate + dTDP-glucose (R02328, EC 2.7.7.24). Catalysed by glucose-1-phosphate thymidylyltransferase: rfbA (FOZ74_09395).
2) dTDP-glucose => dTDP-4-oxo-6-deoxy-D-glucose. dTDP-glucose <=> dTDP-4-oxo-6-deoxy-D-glucose + H2O (R06513, EC 4.2.1.46). Catalysed by dTDP-glucose 4,6-dehydratase: rfbB (FOZ74_09375).
3) dTDP-4-oxo-6-deoxy-D-glucose <=> dTDP-4-dehydro-beta-L-rhamnose (R06514, EC 5.1.3.13). Catalysed by dTDP-4-dehydrorhamnose 3,5-epimerase: rfbC (FOZ74_09400).
4) dTDP-4-dehydro-beta-L-rhamnose => dTDP-L-rhamnose. dTDP-L-rhamnose + NADP+ <=> dTDP-4-dehydro-beta-L-rhamnose + NADPH + H+ (R02777, EC 1.1.1.133). Catalysed by dTDP-4-dehydrorhamnose reductase: rfbD (FOZ74_09380).

## Compounds on the reference map, across all species
D-Glucose 1-phosphate; dTDP-4-dehydro-beta-L-rhamnose; dTDP-glucose; dTDP-6-deoxy-beta-L-talose; dTDP-L-rhamnose; dTDP-4-amino-4,6-dideoxy-D-glucose; dTDP-D-glucuronate; dTDP-3,4-dioxo-2,6-dideoxy-D-glucose; dTDP-D-fucose; dTDP-4-dimethylamino-4,6-dideoxy-5-C-methyl-D-allose; dTDP-4-oxo-5-C-methyl-L-rhamnose; dTDP-4-amino-4,6-dideoxy-5-C-methyl-D-allose; dTDP-4-oxo-6-deoxy-D-glucose; dTDP-3-oxo-6-deoxy-D-glucose; dTDP-3-oxo-4,6-dideoxy-D-glucose; dTDP-3-amino-3,4,6-trideoxy-D-glucose; dTDP-D-desosamine; dTDP-6-deoxy-D-allose; dTDP-3-methyl-4-oxo-2,6-dideoxy-L-allose; dTDP-L-mycarose; Maltol; dTDP-L-megosamine; dTDP-L-olivose; dTDP-L-oleandrose; dTDP-4-oxo-2,6-dideoxy-D-glucose; dTDP-3-amino-3,6-dideoxy-D-glucose; dTDP-4-oxo-6-deoxy-D-allose; dTDP-4-oxo-2,6-dideoxy-L-mannose; dTDP-4-oxo-2,6-dideoxy-D-allose; dTDP-D-mycaminose; dTDP-3-amino-2,3,6-trideoxy-4-keto-D-glucose; dTDP-5-dimethyl-L-lyxose; dTDP-3-oxo-2,6-dideoxy-D-glucose; dTDP-2,6-dideoxy-D-kanosamine; dTDP-D-angolosamine; dTDP-4-oxo-2,3,6-trideoxy-D-glucose; dTDP-4-amino-2,3,4,6-tetradeoxy-D-glucose; dTDP-D-forosamine; dTDP-3-methyl-4-oxo-2,6-dideoxy-D-glucose; dTDP-3-amino-3,6-dideoxy-alpha-D-galactopyranose; dTDP-3-dimethylamino-3,6-dideoxy-alpha-D-galactopyranose; dTDP-3-dehydro-6-deoxy-alpha-D-galactopyranose; dTDP-3-acetamido-3,6-dideoxy-alpha-D-galactopyranose; dTDP-alpha-D-fucofuranose; dTDP-3-O-methyl-4-oxo-2,6-dideoxy-L-mannose; dTDP-3-N,N-dimethylamino-2,3,6-trideoxy-4-keto-D-glucose; dTDP-3-N,N-dimethylamino-4-oxo-2,3,6-trideoxy-L-allose; dTDP-4-hydroxyamino-4,6-dideoxy-alpha-D-glucose; dTDP-4-deoxy-4-thio-alpha-D-digitoxose; dTDP-3-O-methyl-beta-L-rhamnose; dTDP-4-oxo-alpha-D-xylose; dTDP-4-oxo-2-deoxy-alpha-D-pentos-2-ene; dTDP-4-oxo-2-deoxy-beta-L-xylose; dTDP-4-amino-2,4-dideoxy-beta-L-xylose; dTDP-4-methylamino-2,4-dideoxy-beta-L-xylose; dTDP-4-ethylamino-3-O-methyl-2,4-dideoxy-L-threo-pentopyranose; dTDP-3-methyl-4-oxo-alpha-D-ribopyranose; dTDP-madurosamine

The pathway described above: Polyketide sugar unit biosynthesis - Comamonas flocculans
KEGG pathway cof00523
Class: Metabolism > Metabolism of terpenoids and polyketides

## Modules complete in this genome
- dTDP-L-Rha biosynthesis, Glc-1P => dTDP-L-Rha (M00793)

## Related pathways
- Novobiocin biosynthesis; Amino sugar and nucleotide sugar metabolism; Streptomycin biosynthesis
